Organism: Solibaculum mannosilyticum. Proteins placed by automatic annotation (unreviewed entries).

Member: UDP-N-acetylglucosamine diphosphorylase (EC 2.7.7.23); glucosamine-1-phosphate N-acetyltransferase (EC 2.3.1.157). Genes: glmU (C12CBH8_01160, A0A7M3W2R6)
  N-acetyl-alpha-D-glucosamine 1-phosphate + UTP + H(+) = UDP-N-acetyl-alpha-D-glucosamine + diphosphate [RHEA:13509]
  alpha-D-glucosamine 1-phosphate + acetyl-CoA = N-acetyl-alpha-D-glucosamine 1-phosphate + CoA + H(+) [RHEA:13725]

Pathway: LPS lipid A biosynthesis (bacterial outer membrane biogenesis) in Solibaculum mannosilyticum.
